Succinyl-CoA degradation in Trichophyton verrucosum HKI 0517

Class: Ketone metabolism. Proteins placed by automatic annotation (unreviewed entries).

Sub-pathway: acetoacetyl-CoA from succinyl-CoA
Step 1 of 1: 3-oxoacid CoA-transferase (EC 2.8.3.5). Genes: TRV_06128 (D4DG26)
  a 3-oxo acid + succinyl-CoA = a 3-oxoacyl-CoA + succinate [RHEA:24564]
